# RNA processing > RNA export > TREX-2 ribonucleoparticle (RNP) trafficking complex > regulatory component DSS1/Sem1

Organism: Manihot esculenta
Source: MapMan bin assignment (MapMan store resource 540)

Genes assigned to this bin (2):
- LOC110616555 (protein DELETION OF SUV3 SUPPRESSOR 1(I))
- LOC110630862 (protein DELETION OF SUV3 SUPPRESSOR 1(I))

Identifier: 16.3.3.4
Parent bin: RNA processing > RNA export > TREX-2 ribonucleoparticle (RNP) trafficking complex
